Chorismate biosynthesis in Shewanella sediminis HAW-EB3

Class: Metabolic intermediate biosynthesis. Proteins placed by automatic annotation (unreviewed entries).

Sub-pathway: chorismate from D-erythrose 4-phosphate and phosphoenolpyruvate
Step 1 of 7: 3-deoxy-7-phosphoheptulonate synthase (EC 2.5.1.54). Genes: Ssed_0937 (A8FRS5), Ssed_1163 (A8FSF1), Ssed_1869 (A8FUF7)
  D-erythrose 4-phosphate + phosphoenolpyruvate + H2O = 7-phospho-2-dehydro-3-deoxy-D-arabino-heptonate + phosphate [RHEA:14717]
Step 4 of 7: shikimate dehydrogenase (NADP(+)) (EC 1.1.1.25). Genes: aroE (Ssed_0043, A8FP83)
  shikimate + NADP(+) = 3-dehydroshikimate + NADPH + H(+) [RHEA:17737]
